Organism: Chlorella variabilis. Proteins placed by automatic annotation (unreviewed entries).

Member: phosphoenolpyruvate carboxykinase (ATP) (EC 4.1.1.49). Genes: CHLNCDRAFT_56532 (E1Z2U6), CHLNCDRAFT_49080 (E1ZND4), CHLNCDRAFT_139487 (E1ZQ93)
  oxaloacetate + ATP = phosphoenolpyruvate + ADP + CO2 [RHEA:18617]
Member: pyruvate carboxylase (EC 6.4.1.1). Genes: CHLNCDRAFT_138936 (E1ZNZ6)
  hydrogencarbonate + pyruvate + ATP = oxaloacetate + ADP + phosphate + H(+) [RHEA:20844]

Pathway: gluconeogenesis (carbohydrate biosynthesis) in Chlorella variabilis.
